L-kynurenine degradation in Alkalihalophilus marmarensis DSM 21297

Class: Amino-acid degradation. Proteins placed by automatic annotation (unreviewed entries).

Sub-pathway: L-alanine and anthranilate from L-kynurenine
Step 1 of 1: kynureninase (EC 3.7.1.3). Genes: kynU (A33I_01960, U6SKN3)
  L-kynurenine + H2O = anthranilate + L-alanine + H(+) [RHEA:16813]
  3-hydroxy-L-kynurenine + H2O = 3-hydroxyanthranilate + L-alanine + H(+) [RHEA:25143]
